Organism: Mycolicibacterium chubuense NBB4. Proteins placed by automatic annotation (unreviewed entries).

Sub-pathway: cob(II)yrinate a,c-diamide from precorrin-2 (aerobic route)
Step 9 of 10: hydrogenobyrinic acid a,c-diamide synthase (glutamine-hydrolyzing) (EC 6.3.5.9). Genes: cobB (Mycch_2038, I4BHR4)
  hydrogenobyrinate + 2 L-glutamine + 2 ATP + 2 H2O = hydrogenobyrinate a,c-diamide + 2 L-glutamate + 2 ADP + 2 phosphate + 2 H(+) [RHEA:12544]

Sub-pathway: adenosylcobalamin from cob(II)yrinate a,c-diamide
Step 2 of 7: corrinoid adenosyltransferase (EC 2.5.1.17). Genes: Mycch_3766 (I4BMI7)
  2 cob(II)alamin + reduced [electron-transfer flavoprotein] + 2 ATP = 2 adenosylcob(III)alamin + 2 triphosphate + oxidized [electron-transfer flavoprotein] + 3 H(+) [RHEA:28671]
  2 cob(II)yrinate a,c diamide + reduced [electron-transfer flavoprotein] + 2 ATP = 2 adenosylcob(III)yrinate a,c-diamide + 2 triphosphate + oxidized [electron-transfer flavoprotein] + 3 H(+) [RHEA:11528]
Step 5 of 7: adenosylcobinamide-phosphate guanylyltransferase (EC 2.7.7.62); adenosylcobinamide kinase (EC 2.7.1.156). Genes: Mycch_0304 (I4BCX2)
  adenosylcob(III)inamide phosphate + GTP + H(+) = adenosylcob(III)inamide-GDP + diphosphate [RHEA:22712]
  adenosylcob(III)inamide + GTP = adenosylcob(III)inamide phosphate + GDP + H(+) [RHEA:15765]
  adenosylcob(III)inamide + ATP = adenosylcob(III)inamide phosphate + ADP + H(+) [RHEA:15769]
Step 7 of 7: adenosylcobinamide-GDP ribazoletransferase (EC 2.7.8.26). Genes: cobS (Mycch_3211, I4BL03)
  alpha-ribazole + adenosylcob(III)inamide-GDP = adenosylcob(III)alamin + GMP + H(+) [RHEA:16049]
  alpha-ribazole 5'-phosphate + adenosylcob(III)inamide-GDP = adenosylcob(III)alamin 5'-phosphate + GMP + H(+) [RHEA:23560]

Not placed at a step:
Other members. Genes: cobQ (Mycch_0302, I4BCX0), Mycch_0303 (I4BCX1), Mycch_0307 (I4BCX4), Mycch_3060 (I4BKK4), Mycch_3061 (I4BKK5), Mycch_3064 (I4BKK8), cobD (Mycch_3257, I4BL47)

Pathway: adenosylcobalamin biosynthesis (cofactor biosynthesis) in Mycolicibacterium chubuense NBB4.
